GMP biosynthesis in Prosthecochloris vibrioformis

Class: Purine metabolism. Proteins placed by automatic annotation (unreviewed entries).

Sub-pathway: GMP from XMP (L-Gln route)
Step 1 of 1: GMP synthase (glutamine-hydrolyzing) (EC 6.3.5.2). Genes: guaA (FGF68_07810, A0A5C4RZJ8)
  XMP + L-glutamine + ATP + H2O = GMP + L-glutamate + AMP + diphosphate + 2 H(+) [RHEA:11680]
